Pathway: Fatty acid biosynthesis - Kaustia mangrovi
KEGG pathway kmn00061
Organism: Kaustia mangrovi (Prokaryotes > Bacteria > Alphaproteobacteria > Kaustia)
Projected from a reference pathway through KEGG orthologs, so not all of it need apply to this organism.
Class: Metabolism > Lipid metabolism

[Fatty acid biosynthesis, elongation (module M00083, complete in this genome)]
(1) Acetyl-[acyl-carrier protein] + Malonyl-[acyl-carrier protein] => Acetoacetyl-[acp]. Acetyl-[acyl-carrier protein] + Malonyl-[acyl-carrier protein] <=> Acetoacetyl-[acp] + CO2 + Acyl-carrier protein (R04355, EC 2.3.1.179, 2.3.1.41). Catalysed by 3-oxoacyl-[acyl-carrier-protein] synthase I: fabB (HW532_12520); 3-oxoacyl-[acyl-carrier-protein] synthase II: fabF (HW532_19515).
(2) Acetoacetyl-[acp] <=> (3R)-3-Hydroxybutanoyl-[acyl-carrier protein]. (3R)-3-Hydroxybutanoyl-[acyl-carrier protein] + NADP+ <=> Acetoacetyl-[acp] + NADPH + H+ (R04533, EC 1.1.1.100). Catalysed by 3-oxoacyl-[acyl-carrier protein] reductase: HW532_03315, HW532_04050, HW532_06530, HW532_06945, fabG (HW532_07135), HW532_08130, HW532_08135, HW532_08160, HW532_09950, HW532_09985, HW532_13305, HW532_16240, HW532_19490, fabG (HW532_19505).
(3) (3R)-3-Hydroxybutanoyl-[acyl-carrier protein] <=> But-2-enoyl-[acyl-carrier protein]. (3R)-3-Hydroxybutanoyl-[acyl-carrier protein] <=> But-2-enoyl-[acyl-carrier protein] + H2O (R04428, EC 4.2.1.59). Catalysed by 3-hydroxyacyl-[acyl-carrier protein] dehydratase / trans-2-decenoyl-[acyl-carrier protein] isomerase: fabA (HW532_12525); 3-hydroxyacyl-[acyl-carrier-protein] dehydratase: fabZ (HW532_01245).
(4) But-2-enoyl-[acyl-carrier protein] <=> Butyryl-[acp]. Butyryl-[acp] + NAD+ <=> But-2-enoyl-[acyl-carrier protein] + NADH + H+ (R04429, EC 1.3.1.9). Catalysed by enoyl-[acyl-carrier protein] reductase I: fabI (HW532_04720), fabI (HW532_12515). Alternatively: Butyryl-[acp] + NADP+ <=> But-2-enoyl-[acyl-carrier protein] + NADPH + H+ (R04430, EC 1.3.1.10). Catalysed by enoyl-[acyl-carrier protein] reductase I: fabI.
(5) Butyryl-[acp] + Malonyl-[acyl-carrier protein] => 3-Oxohexanoyl-[acp]. Butyryl-[acp] + Malonyl-[acyl-carrier protein] <=> 3-Oxohexanoyl-[acp] + CO2 + Acyl-carrier protein (R04952, EC 2.3.1.179, 2.3.1.41). Catalysed by 3-oxoacyl-[acyl-carrier-protein] synthase I: fabB; 3-oxoacyl-[acyl-carrier-protein] synthase II: fabF.
(6) 3-Oxohexanoyl-[acp] <=> (3R)-3-Hydroxyhexanoyl-[acyl-carrier protein]. (3R)-3-Hydroxyhexanoyl-[acyl-carrier protein] + NADP+ <=> 3-Oxohexanoyl-[acp] + NADPH + H+ (R04953, EC 1.1.1.100). Catalysed by 3-oxoacyl-[acyl-carrier protein] reductase: HW532_03315, HW532_04050, HW532_06530, HW532_06945, fabG, HW532_08130, HW532_08135, HW532_08160, HW532_09950, HW532_09985, HW532_13305, HW532_16240, HW532_19490.
(7) (3R)-3-Hydroxyhexanoyl-[acyl-carrier protein] <=> trans-Hex-2-enoyl-[acp]. (3R)-3-Hydroxyhexanoyl-[acyl-carrier protein] <=> trans-Hex-2-enoyl-[acp] + H2O (R04954, EC 4.2.1.59). Catalysed by 3-hydroxyacyl-[acyl-carrier protein] dehydratase / trans-2-decenoyl-[acyl-carrier protein] isomerase: fabA; 3-hydroxyacyl-[acyl-carrier-protein] dehydratase: fabZ.
(8) trans-Hex-2-enoyl-[acp] <=> Hexanoyl-[acp]. Hexanoyl-[acp] + NAD+ <=> trans-Hex-2-enoyl-[acp] + NADH + H+ (R04955, EC 1.3.1.9). Catalysed by enoyl-[acyl-carrier protein] reductase I: fabI. Alternatively: Hexanoyl-[acp] + NADP+ <=> trans-Hex-2-enoyl-[acp] + NADPH + H+ (R04956, EC 1.3.1.10). Catalysed by enoyl-[acyl-carrier protein] reductase I: fabI.
(9) Hexanoyl-[acp] + Malonyl-[acyl-carrier protein] => 3-Oxooctanoyl-[acp]. Hexanoyl-[acp] + Malonyl-[acyl-carrier protein] <=> 3-Oxooctanoyl-[acp] + CO2 + Acyl-carrier protein (R04957, EC 2.3.1.179, 2.3.1.41). Catalysed by 3-oxoacyl-[acyl-carrier-protein] synthase I: fabB; 3-oxoacyl-[acyl-carrier-protein] synthase II: fabF.
(10) 3-Oxooctanoyl-[acp] <=> (3R)-3-Hydroxyoctanoyl-[acyl-carrier protein]. (3R)-3-Hydroxyoctanoyl-[acyl-carrier protein] + NADP+ <=> 3-Oxooctanoyl-[acp] + NADPH + H+ (R04536, EC 1.1.1.100). Catalysed by 3-oxoacyl-[acyl-carrier protein] reductase: HW532_03315, HW532_04050, HW532_06530, HW532_06945, fabG, HW532_08130, HW532_08135, HW532_08160, HW532_09950, HW532_09985, HW532_13305, HW532_16240, HW532_19490.
(11) (3R)-3-Hydroxyoctanoyl-[acyl-carrier protein] <=> trans-Oct-2-enoyl-[acp]. (3R)-3-Hydroxyoctanoyl-[acyl-carrier protein] <=> trans-Oct-2-enoyl-[acp] + H2O (R04537, EC 4.2.1.59). Catalysed by 3-hydroxyacyl-[acyl-carrier protein] dehydratase / trans-2-decenoyl-[acyl-carrier protein] isomerase: fabA; 3-hydroxyacyl-[acyl-carrier-protein] dehydratase: fabZ.
(12) trans-Oct-2-enoyl-[acp] <=> Octanoyl-[acp]. Octanoyl-[acp] + NAD+ <=> trans-Oct-2-enoyl-[acp] + NADH + H+ (R04958, EC 1.3.1.9). Catalysed by enoyl-[acyl-carrier protein] reductase I: fabI. Alternatively: Octanoyl-[acp] + NADP+ <=> trans-Oct-2-enoyl-[acp] + NADPH + H+ (R04959, EC 1.3.1.10). Catalysed by enoyl-[acyl-carrier protein] reductase I: fabI.
(13) Octanoyl-[acp] + Malonyl-[acyl-carrier protein] => 3-Oxodecanoyl-[acp]. Octanoyl-[acp] + Malonyl-[acyl-carrier protein] <=> 3-Oxodecanoyl-[acp] + CO2 + Acyl-carrier protein (R04960, EC 2.3.1.179, 2.3.1.41). Catalysed by 3-oxoacyl-[acyl-carrier-protein] synthase I: fabB; 3-oxoacyl-[acyl-carrier-protein] synthase II: fabF.
(14) 3-Oxodecanoyl-[acp] <=> (3R)-3-Hydroxydecanoyl-[acyl-carrier protein]. (3R)-3-Hydroxydecanoyl-[acyl-carrier protein] + NADP+ <=> 3-Oxodecanoyl-[acp] + NADPH (R04534, EC 1.1.1.100). Catalysed by 3-oxoacyl-[acyl-carrier protein] reductase: HW532_03315, HW532_04050, HW532_06530, HW532_06945, fabG, HW532_08130, HW532_08135, HW532_08160, HW532_09950, HW532_09985, HW532_13305, HW532_16240, HW532_19490.
(15) (3R)-3-Hydroxydecanoyl-[acyl-carrier protein] <=> trans-Dec-2-enoyl-[acp]. (3R)-3-Hydroxydecanoyl-[acyl-carrier protein] <=> trans-Dec-2-enoyl-[acp] + H2O (R04535, EC 4.2.1.59). Catalysed by 3-hydroxyacyl-[acyl-carrier protein] dehydratase / trans-2-decenoyl-[acyl-carrier protein] isomerase: fabA; 3-hydroxyacyl-[acyl-carrier-protein] dehydratase: fabZ.
(16) trans-Dec-2-enoyl-[acp] <=> Decanoyl-[acp]. Decanoyl-[acp] + NAD+ <=> trans-Dec-2-enoyl-[acp] + NADH + H+ (R04961, EC 1.3.1.9). Catalysed by enoyl-[acyl-carrier protein] reductase I: fabI. Alternatively: Decanoyl-[acp] + NADP+ <=> trans-Dec-2-enoyl-[acp] + NADPH + H+ (R04962, EC 1.3.1.10). Catalysed by enoyl-[acyl-carrier protein] reductase I: fabI.
(17) Decanoyl-[acp] + Malonyl-[acyl-carrier protein] => 3-Oxododecanoyl-[acp]. Decanoyl-[acp] + Malonyl-[acyl-carrier protein] <=> 3-Oxododecanoyl-[acp] + CO2 + Acyl-carrier protein (R04963, EC 2.3.1.179, 2.3.1.41). Catalysed by 3-oxoacyl-[acyl-carrier-protein] synthase I: fabB; 3-oxoacyl-[acyl-carrier-protein] synthase II: fabF.
(18) 3-Oxododecanoyl-[acp] <=> (3R)-3-Hydroxydodecanoyl-[acyl-carrier protein]. (3R)-3-Hydroxydodecanoyl-[acyl-carrier protein] + NADP+ <=> 3-Oxododecanoyl-[acp] + NADPH + H+ (R04964, EC 1.1.1.100). Catalysed by 3-oxoacyl-[acyl-carrier protein] reductase: HW532_03315, HW532_04050, HW532_06530, HW532_06945, fabG, HW532_08130, HW532_08135, HW532_08160, HW532_09950, HW532_09985, HW532_13305, HW532_16240, HW532_19490.
(19) (3R)-3-Hydroxydodecanoyl-[acyl-carrier protein] <=> trans-Dodec-2-enoyl-[acp]. (3R)-3-Hydroxydodecanoyl-[acyl-carrier protein] <=> trans-Dodec-2-enoyl-[acp] + H2O (R04965, EC 4.2.1.59). Catalysed by 3-hydroxyacyl-[acyl-carrier protein] dehydratase / trans-2-decenoyl-[acyl-carrier protein] isomerase: fabA; 3-hydroxyacyl-[acyl-carrier-protein] dehydratase: fabZ.
(20) trans-Dodec-2-enoyl-[acp] <=> Dodecanoyl-[acyl-carrier protein]. Dodecanoyl-[acyl-carrier protein] + NAD+ <=> trans-Dodec-2-enoyl-[acp] + NADH + H+ (R04724, EC 1.3.1.9). Catalysed by enoyl-[acyl-carrier protein] reductase I: fabI. Alternatively: Dodecanoyl-[acyl-carrier protein] + NADP+ <=> trans-Dodec-2-enoyl-[acp] + NADPH + H+ (R04725, EC 1.3.1.10). Catalysed by enoyl-[acyl-carrier protein] reductase I: fabI.
(21) Dodecanoyl-[acyl-carrier protein] + Malonyl-[acyl-carrier protein] => 3-Oxotetradecanoyl-[acp]. Dodecanoyl-[acyl-carrier protein] + Malonyl-[acyl-carrier protein] <=> 3-Oxotetradecanoyl-[acp] + CO2 + Acyl-carrier protein (R04726, EC 2.3.1.179, 2.3.1.41). Catalysed by 3-oxoacyl-[acyl-carrier-protein] synthase I: fabB; 3-oxoacyl-[acyl-carrier-protein] synthase II: fabF.
(22) 3-Oxotetradecanoyl-[acp] <=> (3R)-3-Hydroxytetradecanoyl-[acyl-carrier protein]. (3R)-3-Hydroxytetradecanoyl-[acyl-carrier protein] + NADP+ <=> 3-Oxotetradecanoyl-[acp] + NADPH + H+ (R04566, EC 1.1.1.100). Catalysed by 3-oxoacyl-[acyl-carrier protein] reductase: HW532_03315, HW532_04050, HW532_06530, HW532_06945, fabG, HW532_08130, HW532_08135, HW532_08160, HW532_09950, HW532_09985, HW532_13305, HW532_16240, HW532_19490.
(23) (3R)-3-Hydroxytetradecanoyl-[acyl-carrier protein] <=> trans-Tetradec-2-enoyl-[acp]. (3R)-3-Hydroxytetradecanoyl-[acyl-carrier protein] <=> trans-Tetradec-2-enoyl-[acp] + H2O (R04568, EC 4.2.1.59). Catalysed by 3-hydroxyacyl-[acyl-carrier protein] dehydratase / trans-2-decenoyl-[acyl-carrier protein] isomerase: fabA; 3-hydroxyacyl-[acyl-carrier-protein] dehydratase: fabZ.
(24) trans-Tetradec-2-enoyl-[acp] <=> Tetradecanoyl-[acp]. Tetradecanoyl-[acp] + NAD+ <=> trans-Tetradec-2-enoyl-[acp] + NADH + H+ (R04966, EC 1.3.1.9). Catalysed by enoyl-[acyl-carrier protein] reductase I: fabI. Alternatively: Tetradecanoyl-[acp] + NADP+ <=> trans-Tetradec-2-enoyl-[acp] + NADPH + H+ (R04967, EC 1.3.1.10). Catalysed by enoyl-[acyl-carrier protein] reductase I: fabI.
(25) Tetradecanoyl-[acp] + Malonyl-[acyl-carrier protein] => 3-Oxohexadecanoyl-[acp]. Tetradecanoyl-[acp] + Malonyl-[acyl-carrier protein] <=> 3-Oxohexadecanoyl-[acp] + CO2 + Acyl-carrier protein (R04968, EC 2.3.1.179, 2.3.1.41). Catalysed by 3-oxoacyl-[acyl-carrier-protein] synthase I: fabB; 3-oxoacyl-[acyl-carrier-protein] synthase II: fabF.
(26) 3-Oxohexadecanoyl-[acp] <=> (3R)-3-Hydroxypalmitoyl-[acyl-carrier protein]. (3R)-3-Hydroxypalmitoyl-[acyl-carrier protein] + NADP+ <=> 3-Oxohexadecanoyl-[acp] + NADPH + H+ (R04543, EC 1.1.1.100). Catalysed by 3-oxoacyl-[acyl-carrier protein] reductase: HW532_03315, HW532_04050, HW532_06530, HW532_06945, fabG, HW532_08130, HW532_08135, HW532_08160, HW532_09950, HW532_09985, HW532_13305, HW532_16240, HW532_19490.
(27) (3R)-3-Hydroxypalmitoyl-[acyl-carrier protein] <=> trans-Hexadec-2-enoyl-[acp]. (3R)-3-Hydroxypalmitoyl-[acyl-carrier protein] <=> trans-Hexadec-2-enoyl-[acp] + H2O (R04544, EC 4.2.1.59). Catalysed by 3-hydroxyacyl-[acyl-carrier protein] dehydratase / trans-2-decenoyl-[acyl-carrier protein] isomerase: fabA; 3-hydroxyacyl-[acyl-carrier-protein] dehydratase: fabZ.
(28) trans-Hexadec-2-enoyl-[acp] <=> Hexadecanoyl-[acp]. Hexadecanoyl-[acp] + NAD+ <=> trans-Hexadec-2-enoyl-[acp] + NADH + H+ (R04969, EC 1.3.1.9). Catalysed by enoyl-[acyl-carrier protein] reductase I: fabI. Alternatively: Hexadecanoyl-[acp] + NADP+ <=> trans-Hexadec-2-enoyl-[acp] + NADPH + H+ (R04970, EC 1.3.1.10). Catalysed by enoyl-[acyl-carrier protein] reductase I: fabI.

[Fatty acid biosynthesis, initiation (module M00082, complete in this genome)]
(1) Acetyl-CoA <=> Malonyl-CoA. ATP + Acetyl-CoA + HCO3- <=> ADP + Orthophosphate + Malonyl-CoA (R00742, EC 6.4.1.2). Catalysed by acetyl-CoA carboxylase, biotin carboxylase subunit: accC (HW532_19780); acetyl-CoA carboxylase carboxyl transferase subunit alpha: HW532_06720; acetyl-CoA carboxylase carboxyl transferase subunit beta: HW532_07505; acetyl-CoA carboxylase biotin carboxyl carrier protein: HW532_19785.
(2) Malonyl-CoA => Malonyl-[acyl-carrier protein]. Malonyl-CoA + Acyl-carrier protein <=> CoA + Malonyl-[acyl-carrier protein] (R01626, EC 2.3.1.39). Catalysed by [acyl-carrier-protein] S-malonyltransferase: fabD (HW532_19500).
(3) From the substrate of step 1: Acetyl-CoA => Acetyl-[acyl-carrier protein]. Reaction R01624. No gene is listed for this step.
(4) Acetyl-[acyl-carrier protein] + Malonyl-[acyl-carrier protein] => Acetoacetyl-[acp]. Reaction R04355 (fabB, fabF), as in step 1 of module M00083.
  Alternative to steps 3-4: Acetyl-CoA + Malonyl-[acyl-carrier protein] => Acetoacetyl-[acp]. Acetyl-CoA + Malonyl-[acyl-carrier protein] <=> Acetoacetyl-[acp] + CoA + CO2 (R10707, EC 2.3.1.180). Catalysed by 3-oxoacyl-[acyl-carrier-protein] synthase III: HW532_13740, HW532_21010.

[Further reactions]
  Hexadecanoic acid => Palmitoyl-CoA. ATP + Hexadecanoic acid + CoA <=> AMP + Palmitoyl-CoA + Diphosphate (R01280, EC 6.2.1.3). Catalysed by long-chain-fatty-acid---CoA ligase: HW532_01760, HW532_05570, HW532_07290, HW532_09245.
  Acyl-[acyl-carrier protein] + Malonyl-[acyl-carrier protein] => 3-Oxoacyl-[acyl-carrier protein]. Acyl-[acyl-carrier protein] + Malonyl-[acyl-carrier protein] <=> 3-Oxoacyl-[acyl-carrier protein] + CO2 + Acyl-carrier protein (R02768, EC 2.3.1.179, 2.3.1.41). Catalysed by 3-oxoacyl-[acyl-carrier-protein] synthase I: fabB; 3-oxoacyl-[acyl-carrier-protein] synthase II: fabF.
  3-Oxoacyl-[acyl-carrier protein] <=> (3R)-3-Hydroxyacyl-[acyl-carrier protein]. (3R)-3-Hydroxyacyl-[acyl-carrier protein] + NADP+ <=> 3-Oxoacyl-[acyl-carrier protein] + NADPH + H+ (R02767, EC 1.1.1.100). Catalysed by 3-oxoacyl-[acyl-carrier protein] reductase: HW532_03315, HW532_04050, HW532_06530, HW532_06945, fabG, HW532_08130, HW532_08135, HW532_08160, HW532_09950, HW532_09985, HW532_13305, HW532_16240, HW532_19490.
  (3R)-3-Hydroxyacyl-[acyl-carrier protein] <=> trans-2,3-Dehydroacyl-[acyl-carrier protein]. (3R)-3-Hydroxyacyl-[acyl-carrier protein] <=> trans-2,3-Dehydroacyl-[acyl-carrier protein] + H2O (R10208, EC 4.2.1.59). Catalysed by 3-hydroxyacyl-[acyl-carrier protein] dehydratase / trans-2-decenoyl-[acyl-carrier protein] isomerase: fabA; 3-hydroxyacyl-[acyl-carrier-protein] dehydratase: fabZ.
  trans-2,3-Dehydroacyl-[acyl-carrier protein] <=> Acyl-[acyl-carrier protein]. Acyl-[acyl-carrier protein] + NAD+ <=> trans-2,3-Dehydroacyl-[acyl-carrier protein] + NADH + H+ (R01403, EC 1.3.1.9). Catalysed by enoyl-[acyl-carrier protein] reductase I: fabI.
  trans-2,3-Dehydroacyl-[acyl-carrier protein] <=> Acyl-[acyl-carrier protein]. Acyl-[acyl-carrier protein] + NADP+ <=> trans-2,3-Dehydroacyl-[acyl-carrier protein] + NADPH + H+ (R01404, EC 1.3.1.10). Catalysed by enoyl-[acyl-carrier protein] reductase I: fabI.
  Hexadecanoyl-[acp] + Malonyl-[acyl-carrier protein] => 3-Oxostearoyl-[acp]. Hexadecanoyl-[acp] + Malonyl-[acyl-carrier protein] <=> 3-Oxostearoyl-[acp] + Acyl-carrier protein + CO2 (R07762, EC 2.3.1.179, 2.3.1.41). Catalysed by 3-oxoacyl-[acyl-carrier-protein] synthase I: fabB; 3-oxoacyl-[acyl-carrier-protein] synthase II: fabF.
  3-Oxostearoyl-[acp] <=> (3R)-3-Hydroxyoctadecanoyl-[acyl-carrier protein]. 3-Oxostearoyl-[acp] + NADPH + H+ <=> (3R)-3-Hydroxyoctadecanoyl-[acyl-carrier protein] + NADP+ (R07763, EC 1.1.1.100). Catalysed by 3-oxoacyl-[acyl-carrier protein] reductase: HW532_03315, HW532_04050, HW532_06530, HW532_06945, fabG, HW532_08130, HW532_08135, HW532_08160, HW532_09950, HW532_09985, HW532_13305, HW532_16240, HW532_19490.
  (3R)-3-Hydroxyoctadecanoyl-[acyl-carrier protein] <=> (2E)-Octadecenoyl-[acp]. (3R)-3-Hydroxyoctadecanoyl-[acyl-carrier protein] <=> (2E)-Octadecenoyl-[acp] + H2O (R07764, EC 2.3.1.-, 4.2.1.-). Catalysed by 3-hydroxyacyl-[acyl-carrier-protein] dehydratase: fabZ.
  (2E)-Octadecenoyl-[acp] <=> Octadecanoyl-[acyl-carrier protein]. (2E)-Octadecenoyl-[acp] + NADH + H+ <=> Octadecanoyl-[acyl-carrier protein] + NAD+ (R07765, EC 1.3.1.9). Catalysed by enoyl-[acyl-carrier protein] reductase I: fabI.
  trans-Dec-2-enoyl-[acp] <=> cis-Dec-3-enoyl-[acp] (R07639, EC 5.3.3.14). Catalysed by 3-hydroxyacyl-[acyl-carrier protein] dehydratase / trans-2-decenoyl-[acyl-carrier protein] isomerase: fabA.
  Long-chain fatty acid => Long-chain acyl-CoA. ATP + Long-chain fatty acid + CoA <=> AMP + Diphosphate + Long-chain acyl-CoA (R00390, EC 6.2.1.3). Catalysed by long-chain-fatty-acid---CoA ligase: HW532_01760, HW532_05570, HW532_07290, HW532_09245.

[Other genes on the map]
  HW532_06815: acyl carrier protein [K02078]
  HW532_16955: acyl carrier protein [K02078]
  HW532_19510: acyl carrier protein [K02078]

[Modules complete in this genome]
  beta-Oxidation, acyl-CoA synthesis (M00086)
  Fatty acid biosynthesis, initiation (M00082)
  Fatty acid biosynthesis, elongation (M00083)
